Organism: Rattus norvegicus (translated from human by orthology)
Evidence: text mining, prediction, high-throughput screens or automatic expansion of pathway diagrams; not curated as such by hand

Text-mined or predicted regulation:
1. E2f4 regulates transcription of [this gene product] [ARACNe-GTEx, HTRIdb, PAZAR, DoRothEA confidence D; PMID 17531812]
2. Transcription factors without a cited paper, each regulates transcription of [this gene product]: A0A8I5ZMQ8, Ets1, Fos, Foxa1, Spi1, Tfap2c [PAZAR, DoRothEA confidence D]; Foxj2 [ReMap, DoRothEA confidence D]; Gtf2b [ENCODE-proximal]

Target: Aldh16a1
Identifier: Q3T1L0
Protein name: Aldehyde dehydrogenase family 16 member A1